Pathway: Glutathione metabolism - Streptomyces gobiensis
KEGG pathway sgob00480
Organism: Streptomyces gobiensis (Prokaryotes > Bacteria > Actinomycetota > Streptomyces)
Genes are placed on KEGG's reference pathway by orthology. The organism may not use every step.
Class: Metabolism > Metabolism of other amino acids

Reactions
L-Glutamate => gamma-L-Glutamyl-L-cysteine. ATP + L-Glutamate + L-Cysteine <=> ADP + Orthophosphate + gamma-L-Glutamyl-L-cysteine (R00894, EC 6.3.2.2). Catalysed by glutamate---cysteine ligase: egtA (test1122_11465).
5-Oxoproline => L-Glutamate. ATP + 5-Oxoproline + 2 H2O <=> ADP + Orthophosphate + L-Glutamate (R00251, EC 3.5.2.9). Catalysed by 5-oxoprolinase (ATP-hydrolysing): test1122_25565; 5-oxoprolinase (ATP-hydrolysing) subunit A: test1122_17325.
Glutathione => Cys-Gly + L-Glutamate. Glutathione + H2O <=> Cys-Gly + L-Glutamate (R00494, EC 3.4.19.13). Catalysed by gamma-glutamyltranspeptidase / glutathione hydrolase: ggt (test1122_22775), test1122_23175.
Cys-Gly => Glycine + L-Cysteine. Cys-Gly + H2O <=> L-Cysteine + Glycine (R00899, EC 3.4.11.1, 3.4.11.2). Catalysed by leucyl aminopeptidase: test1122_04020; aminopeptidase N: pepN (test1122_03130), pepN (test1122_06660), pepN (test1122_06735).
Glutathione + L-Amino acid => (5-L-Glutamyl)-L-amino acid + Cys-Gly. Glutathione + L-Amino acid <=> Cys-Gly + (5-L-Glutamyl)-L-amino acid (R01262, EC 2.3.2.2). Catalysed by gamma-glutamyltranspeptidase / glutathione hydrolase: ggt, test1122_23175.
R-S-Glutathione => R-S-Cysteinylglycine + L-Glutamate. R-S-Glutathione + H2O <=> R-S-Cysteinylglycine + L-Glutamate (R03916, EC 2.3.2.2). Catalysed by gamma-glutamyltranspeptidase / glutathione hydrolase: ggt, test1122_23175.
R-S-Cysteinylglycine => S-Substituted L-cysteine + Glycine. R-S-Cysteinylglycine + H2O <=> S-Substituted L-cysteine + Glycine (R04951, EC 3.4.11.1, 3.4.11.2). Catalysed by leucyl aminopeptidase: test1122_04020; aminopeptidase N: pepN.
NADP+ => NADPH. Isocitrate + NADP+ <=> 2-Oxoglutarate + CO2 + NADPH + H+ (R00267, EC 1.1.1.42). Catalysed by isocitrate dehydrogenase: test1122_04160, test1122_16870.
NADP+ => NADPH. 6-Phospho-D-gluconate + NADP+ <=> D-Ribulose 5-phosphate + CO2 + NADPH + H+ (R01528, EC 1.1.1.44). Catalysed by 6-phosphogluconate dehydrogenase: gnd (test1122_13075).
NADP+ => NADPH. beta-D-Glucose 6-phosphate + NADP+ <=> D-Glucono-1,5-lactone 6-phosphate + NADPH + H+ (R02736, EC 1.1.1.363, 1.1.1.49). Catalysed by glucose-6-phosphate 1-dehydrogenase: zwf (test1122_02585), test1122_23885.
Putrescine => Spermidine. S-Adenosylmethioninamine + Putrescine <=> 5'-Methylthioadenosine + Spermidine (R01920, EC 2.5.1.16). Catalysed by spermidine synthase: test1122_13940.
Cadaverine => Aminopropylcadaverine. S-Adenosylmethioninamine + Cadaverine <=> 5'-Methylthioadenosine + Aminopropylcadaverine (R08359, EC 2.5.1.16). Catalysed by spermidine synthase: test1122_13940.
